# Mycolic acid biosynthesis - Microbacter sp. GSS18
KEGG pathway mica00074
Organism: Microbacter sp. GSS18 (Prokaryotes > Bacteria > Bacteroidota > Microbacter)
Projected from a reference pathway through KEGG orthologs, so not all of it need apply to this organism.
Class: Metabolism > Lipid metabolism

Reactions:
- Acetyl-CoA => Malonyl-CoA. ATP + Acetyl-CoA + HCO3- <=> ADP + Orthophosphate + Malonyl-CoA (R00742, EC 6.4.1.2). Catalysed by acetyl-CoA/propionyl-CoA/long-chain acyl-CoA carboxylase, biotin carboxylase, biotin carboxyl carrier protein: P0L94_09125.
- Malonyl-CoA + Acyl-carrier protein => Malonyl-[acyl-carrier protein]. Malonyl-CoA + Acyl-carrier protein <=> CoA + Malonyl-[acyl-carrier protein] (R01626, EC 2.3.1.39). Catalysed by [acyl-carrier-protein] S-malonyltransferase: P0L94_04725.
- Very-long-chain acyl-CoA => Very-long-chain alpha-carboxyacyl-CoA. ATP + Very-long-chain acyl-CoA + HCO3- <=> ADP + Orthophosphate + Very-long-chain alpha-carboxyacyl-CoA (R13256, EC 6.4.1.-). Catalysed by acetyl-CoA/propionyl-CoA/long-chain acyl-CoA carboxylase, biotin carboxylase, biotin carboxyl carrier protein: P0L94_09125; propionyl-CoA/long-chain acyl-CoA carboxylase carboxyl transferase subunit: P0L94_09090.
- Apo-[acyl-carrier protein] => Acyl-carrier protein. CoA + Apo-[acyl-carrier protein] <=> Adenosine 3',5'-bisphosphate + Acyl-carrier protein (R01625, EC 2.7.8.7). Catalysed by holo-[acyl-carrier protein] synthase: P0L94_09980.

Other genes on the map:
- P0L94_04715: acyl carrier protein [K02078]
- P0L94_16920: phosphopantetheine-binding protein [K02078]
